Phosphatidylglycerol biosynthesis in Nicoletella semolina

Class: Phospholipid metabolism. Proteins placed by automatic annotation (unreviewed entries).

Sub-pathway: phosphatidylglycerol from CDP-diacylglycerol
Step 2 of 2: phosphatidylglycerophosphatase (EC 3.1.3.27). Genes: EV693_102287 (A0A4R2NBX5)
  a 1,2-diacyl-sn-glycero-3-phospho-(1'-sn-glycero-3'-phosphate) + H2O = a 1,2-diacyl-sn-glycero-3-phospho-(1'-sn-glycerol) + phosphate [RHEA:33751]
